A KEGG organism pathway
Organism: Infirmifilum lucidum (Prokaryotes > Archaea > Thermoproteota > Infirmifilum)
Projected from a reference pathway through KEGG orthologs, so not all of it need apply to this organism.
Only part of this genome's gene assignments is listed here.

[Reactions]
Carbamoyl phosphate => Carbamate. ATP + Carbamate <=> ADP + Carbamoyl phosphate (R01395, EC 2.7.2.2). Catalysed by carbamate kinase: arcC (IG193_06665).
Ammonia => L-Glutamine. ATP + L-Glutamate + Ammonia <=> ADP + Orthophosphate + L-Glutamine (R00253, EC 6.3.1.2). Catalysed by glutamine synthetase: IG193_02285.
L-Glutamate <=> Ammonia. L-Glutamate + NAD+ + H2O <=> 2-Oxoglutarate + Ammonia + NADH + H+ (R00243, EC 1.4.1.2). Catalysed by glutamate dehydrogenase: IG193_07325.
L-Glutamate <=> Ammonia. L-Glutamate + NADP+ + H2O <=> 2-Oxoglutarate + Ammonia + NADPH + H+ (R00248, EC 1.4.1.13). Catalysed by glutamate synthase (NADPH) small chain: IG193_01175.
L-Glutamine => L-Glutamate. 2 L-Glutamate + NADP+ <=> L-Glutamine + 2-Oxoglutarate + NADPH + H+ (R00114, EC 1.4.1.13). Catalysed by glutamate synthase (NADPH) small chain: IG193_01175.

The pathway described above: Nitrogen metabolism - Infirmifilum lucidum
KEGG pathway thel00910
Class: Metabolism > Energy metabolism
